Chromatin organisation > post-translational histone modification > histone acetylation > NuA4 histone acetyltransferase complex > module shared with NuA4/SWR1 complexes > recruitment factor component SWC4
Physcomitrium patens, MapMan bin assignment (MapMan store resource 542)

Identifier: 12.3.2.1.5.3
Parent bin: Chromatin organisation > post-translational histone modification > histone acetylation > NuA4 histone acetyltransferase complex > module shared with NuA4/SWR1 complexes

Genes assigned to this bin (2):
- pp3c1_35180v3.1
- pp3c2_4040v3.1
